Gluconeogenesis in Ilumatobacter coccineus YM16-304

Genome GCF_000348785.1 (Actinomycetota); 3 of 6 orthologous groups present.

- PpsA, Phosphoenolpyruvate synthase/pyruvate phosphate dikinase (COG0574; EC 2.7.9.1;EC 2.7.9.2): YM304_RS03400 (WP_162142030.1, 585 aa), YM304_RS08605 (WP_051071370.1, 586 aa), YM304_RS11395 (WP_015441836.1, 879 aa), YM304_RS13715 (WP_015442295.1, 565 aa), YM304_RS14395 (WP_015442430.1, 588 aa)
- PckG, Phosphoenolpyruvate carboxykinase, GTP-dependent (COG1274; EC 4.1.1.32): YM304_RS09250 (WP_015441409.1, 595 aa)
- SuhB, Archaeal fructose-1,6-bisphosphatase (COG0483; EC 3.1.3.11): YM304_RS01500 (WP_015439857.1, 264 aa), YM304_RS06135 (WP_015440785.1, 267 aa), YM304_RS09640 (WP_015441488.1, 294 aa), YM304_RS11445 (WP_015441844.1, 272 aa)
Not found in this genome: PckA (COG1866), Fbp (COG0158), FbpC (COG3855)
